3-deoxy-D-manno-octulosonate biosynthesis in Aquabacterium lacunae

Class: Carbohydrate biosynthesis. Proteins placed by automatic annotation (unreviewed entries).

Sub-pathway: 3-deoxy-D-manno-octulosonate from D-ribulose 5-phosphate
Step 2 of 3: 3-deoxy-8-phosphooctulonate synthase (EC 2.5.1.55). Genes: kdsA (EYS42_14010, A0A4Q9GVL7)
  D-arabinose 5-phosphate + phosphoenolpyruvate + H2O = 3-deoxy-alpha-D-manno-2-octulosonate-8-phosphate + phosphate [RHEA:14053]
